Pathway: Nucleotide excision repair - Thermobispora bispora
KEGG pathway tbi03420
Organism: Thermobispora bispora (Prokaryotes > Bacteria > Actinomycetota > Thermobispora)
Derived from the reference map by orthology, which does not show that the pathway is active here.
Class: Genetic Information Processing > Replication and repair

Nucleotide excision repair (NER) is a mechanism to recognize and repair bulky DNA damage caused by compounds, environmental carcinogens, and exposure to UV-light. In humans hereditary defects in the NER pathway are linked to at least three diseases: xeroderma pigmentosum (XP), Cockayne syndrome (CS), and trichothiodystrophy (TTD). The repair of damaged DNA involves at least 30 polypeptides within two different sub-pathways of NER known as transcription-coupled repair (TCR-NER) and global genome repair (GGR-NER). TCR refers to the expedited repair of lesions located in the actively transcribed strand of genes by RNA polymerase II (RNAP II). In GGR-NER the first step of damage recognition involves XPC-hHR23B complex together with XPE complex (in prokaryotes, uvrAB complex). The following steps of GGR-NER and TCR-NER are similar.

Genes:
* Tbis_2839: DNA ligase, NAD-dependent [K01972; EC 6.5.1.2]
* Tbis_0652: ATP-dependent DNA helicase PcrA [K03657; EC 5.6.2.4]
* Tbis_2965: UvrD/REP helicase [K03657; EC 5.6.2.4]
* Tbis_2973: UvrD/REP helicase [K03657; EC 5.6.2.4]
* Tbis_1999: excinuclease ABC, A subunit [K03701]
* Tbis_1485: excinuclease ABC, B subunit [K03702]
* Tbis_1997: excinuclease ABC, C subunit [K03703]
* Tbis_3135: transcription-repair coupling factor [K03723; EC 5.6.2.4]
* Tbis_3296: helicase domain protein [K10843; EC 5.6.2.4]
